Peptidyl-diphthamide biosynthesis in Coccomyxa subellipsoidea C-169

Class: Protein modification. Proteins placed by automatic annotation (unreviewed entries).

Member: 2-(3-amino-3-carboxypropyl)histidine synthase (EC 2.5.1.108). Genes: COCSUDRAFT_19880 (I0YLB0)
  L-histidyl-[translation elongation factor 2] + S-adenosyl-L-methionine = 2-[(3S)-amino-3-carboxypropyl]-L-histidyl-[translation elongation factor 2] + S-methyl-5'-thioadenosine + H(+) [RHEA:36783]
Member: diphthine methyl ester synthase (EC 2.1.1.314). Genes: COCSUDRAFT_18056 (I0YR18)
  2-[(3S)-amino-3-carboxypropyl]-L-histidyl-[translation elongation factor 2] + 4 S-adenosyl-L-methionine = diphthine methyl ester-[translation elongation factor 2] + 4 S-adenosyl-L-homocysteine + 3 H(+) [RHEA:42652]
Other members. Genes: COCSUDRAFT_66104 (I0YZH7)
